Benzoate degradation - Flavobacterium covae
KEGG pathway fcv00362
Organism: Flavobacterium covae (Prokaryotes > Bacteria > Bacteroidota > Flavobacterium)
Genes are placed on KEGG's reference pathway by orthology. The organism may not use every step.
Class: Metabolism > Xenobiotics biodegradation and metabolism

Reactions
Cyclohexane-1-carboxylate => trans-4-Hydroxycyclohexanecarboxylate. Cyclohexane-1-carboxylate + 2 Reduced ferredoxin + Oxygen + 2 H+ <=> trans-4-Hydroxycyclohexanecarboxylate + 2 Oxidized ferredoxin + H2O (R13327, EC 1.14.15.40). Catalysed by ferredoxin, 2Fe-2S: AWN65_12970.
3-Oxoadipyl-CoA => Succinyl-CoA + Acetyl-CoA. Succinyl-CoA + Acetyl-CoA <=> CoA + 3-Oxoadipyl-CoA (R00829, EC 2.3.1.16). Catalysed by acetyl-CoA acyltransferase: AWN65_04130.
3-Hydroxypimeloyl-CoA => 3-Oxopimeloyl-CoA. 3-Hydroxypimeloyl-CoA + NAD+ <=> 3-Oxopimeloyl-CoA + NADH + H+ (R05305, EC 1.1.1.35). Catalysed by 3-hydroxyacyl-CoA dehydrogenase: AWN65_04135.
3-Oxopimeloyl-CoA => Glutaryl-CoA. 3-Oxopimeloyl-CoA + CoA <=> Glutaryl-CoA + Acetyl-CoA (R05586, EC 2.3.1.16). Catalysed by acetyl-CoA acyltransferase: AWN65_04130.
Glutaryl-CoA => Crotonoyl-CoA. Glutaryl-CoA + Electron-transferring flavoprotein <=> Crotonoyl-CoA + Reduced electron-transferring flavoprotein + CO2 (R02488, EC 1.3.8.6). Catalysed by glutaryl-CoA dehydrogenase: AWN65_12960.
(S)-3-Hydroxybutanoyl-CoA => Acetoacetyl-CoA. (S)-3-Hydroxybutanoyl-CoA + NADP+ <=> Acetoacetyl-CoA + NADPH + H+ (R01976, EC 1.1.1.157). Catalysed by 3-hydroxybutyryl-CoA dehydrogenase: AWN65_02485.
Acetoacetyl-CoA => Acetyl-CoA. 2 Acetyl-CoA <=> CoA + Acetoacetyl-CoA (R00238, EC 2.3.1.16, 2.3.1.9). Catalysed by acetyl-CoA C-acetyltransferase: AWN65_03855; acetyl-CoA acyltransferase: AWN65_04130.
